Organism: Physcomitrium patens
Source: MapMan bin assignment (MapMan store resource 542)

Genes assigned to this bin (2):
- pp3c2_12110v3.1
- pp3c1_33120v3.1

MapMan bin: RNA processing > RNA modification > tRNA maturation > tRNA methylation > tRNA guanine-methyltransferase (TRM10)
Identifier: 16.2.4.12.11
Parent bin: RNA processing > RNA modification > tRNA maturation > tRNA methylation
